L-fucose degradation in Escherichia coli 55989

Class: Carbohydrate degradation. Proteins placed by automatic annotation (unreviewed entries).

Sub-pathway: L-lactaldehyde and glycerone phosphate from L-fucose
Step 2 of 3: L-fuculokinase (EC 2.7.1.51). Genes: fucK (EC55989_3082, B7LEY0)
  L-fuculose + ATP = L-fuculose 1-phosphate + ADP + H(+) [RHEA:12376]
Step 3 of 3: L-fuculose-phosphate aldolase (EC 4.1.2.17). Genes: fucA (EC55989_3079, B7LEX8)
  L-fuculose 1-phosphate = (S)-lactaldehyde + dihydroxyacetone phosphate [RHEA:12933]
